UDP-α-D-galactose biosynthesis

Organism: Panicum virgatum
Source: SwitchgrassCyc enzyme list, placed on PMN pathways by enzyme name (computationally predicted pathway/genome database)

Steps:
1. UDP-α-D-glucose <=> UDP-α-D-galactose (EC 5.1.3.2; UDPGLUCEPIM-RXN)
   enzyme: UDP-glucose 4-epimerase, encoded by Pavir.6NG162600, Pavir.2KG196700, Pavir.2KG375961, Pavir.3NG177805, Pavir.6KG225600, Pavir.3KG203443, Pavir.2NG392800, Pavir.2NG258315

Genes (8): Pavir.6NG162600, Pavir.2KG196700, Pavir.2KG375961, Pavir.3NG177805, Pavir.6KG225600, Pavir.3KG203443, Pavir.2NG392800, Pavir.2NG258315

Identifier: PWY-7344
Synonyms: UDP-D-galactose biosynthesis
Pathway class: UDP-sugar Biosynthesis
Linked pathways: UDP-α-D-glucose -> UDP-α-D-glucose biosynthesis I
Evidence in the reference record: experimental

Summary (from the reference record of this pathway):
UDP-α-D-galactose is the activated form of D-galactopyranose. While it is often produced as an intermediate of galactose catabolism (see D-galactose degradation I (Leloir pathway)), this nucleotide sugar is also involved in the production of many types of polysaccharides, glycans, and glycoconjugates in both prokaryotes and eukaryotes. In prokaryotes, UDP-α-D-galactose is a common precursor for O-antigens and S-layer polysaccharides (see superpathway of UDP-glucose-derived O-antigen building blocks biosynthesis), protein glycosylation (see for example protein O-glycosylation (bacterial)) and cell wall polymers (see mycolyl-arabinogalactan-peptidoglycan complex biosynthesis). A few examples for eukaryotic polysaccharides whose biosynthesis requires UDP-α-D-galactose include xyloglucans (xyloglucan biosynthesis), glycolipids (galactolipid biosynthesis I), glycosaminoglycans (glycosaminoglycan-protein linkage region biosynthesis), glycoalkaloids (α-solanine/α-chaconine biosynthesis), fagopyritols (A series fagopyritols biosynthesis) and saponins (soybean saponin I biosynthesis).
